MapMan bin: Cell cycle organisation > organellar DNA replication > DNA recombination
Species: Beta vulgaris
Database: MapMan bin assignment (PLAZA 5.0)
Identifier: 13.5.7
Parent bin: Cell cycle organisation > organellar DNA replication
Child terms with annotated genes: Cell cycle organisation > organellar DNA replication > DNA recombination > recombination mediator (Whirly) (2); Cell cycle organisation > organellar DNA replication > DNA recombination > recombination mediator (RAD52) (2); Cell cycle organisation > organellar DNA replication > DNA recombination > Holliday junction resolvase (MOC1) (1)

Cell cycle organisation > organellar DNA replication > DNA recombination > recombination mediator (Whirly) (2):
EL10Ac1g01288 EL10Ac6g13159

Cell cycle organisation > organellar DNA replication > DNA recombination > recombination mediator (RAD52) (2):
EL10Ac1g01291 EL10Ac6g13615

Cell cycle organisation > organellar DNA replication > DNA recombination > Holliday junction resolvase (MOC1) (1):
EL10Ac4g10093
